Sinorhizobium fredii GR64

Carbohydrate-active enzymes of this genome, by CAZy family (locus or protein name [GenBank protein]).
Taxonomy ID: 882101
Lineage: cellular organisms; Bacteria; Pseudomonadati; Pseudomonadota; Alphaproteobacteria; Hyphomicrobiales; Rhizobiaceae; Sinorhizobium/Ensifer group; Sinorhizobium; Sinorhizobium fredii group; Sinorhizobium fredii
Glycoside Hydrolases (GH) in 50 proteins; GlycosylTransferases (GT) in 68 proteins; Polysaccharide Lyases (PL) in 1 proteins; Carbohydrate Esterases (CE) in 5 proteins; Carbohydrate-Binding Modules (CBM) in 9 proteins

GH1
  SFGR64A_15675 [WOS62352.1]
GH2
  SFGR64A_28640 [WOS65459.1]
  SFGR64A_09685 [WOS61244.1]
GH3
  SFGR64A_32840 [WOS67415.1]
  SFGR64A_07475 (NagZ) [WOS64207.1]
GH4
  SFGR64A_28610 [WOS66833.1]
  SFGR64A_28585 [WOS65449.1]
GH8
  SFGR64A_23770 [WOS66683.1]
GH13
  SFGR64A_12425 [WOS61754.1]
  SFGR64A_23325 [WOS66599.1]
  SFGR64A_03085 [WOS63395.1]
GH16
  SFGR64A_22815 [WOS66504.1]
  SFGR64A_23590 [WOS66647.1]
GH20
  SFGR64A_24995 [WOS64819.1]
GH23
  SFGR64A_08670 [WOS64604.1]
  SFGR64A_11270 [WOS61535.1]
  SFGR64A_04975 [WOS63740.1]
  SFGR64A_11295 [WOS61540.1]
GH24
  SFGR64A_00065 [WOS62836.1]
GH25
  SFGR64A_03950 [WOS63555.1]
  SFGR64A_11315 [WOS61544.1]
  SFGR64A_21300 [WOS66220.1]
GH26
  SFGR64A_23050 [WOS66549.1]
GH28
  SFGR64A_23140 [WOS66565.1]
GH32
  SFGR64A_26480 [WOS65098.1]
GH33
  SFGR64A_23420 [WOS66614.1]
GH43+CBM91
  SFGR64A_09650 [WOS61237.1]
GH94
  SFGR64A_04325 [WOS63623.1]
GH102
  SFGR64A_17965 [WOS62772.1]
GH103
  SFGR64A_17790 [WOS62739.1]
  SFGR64A_15295 [WOS62280.1]
  SFGR64A_00775 [WOS62968.1]
  SFGR64A_11320 [WOS64617.1]
GH105
  SFGR64A_23145 [WOS66566.1]
GH127
  SFGR64A_22720 [WOS66485.1]
GH140
  SFGR64A_24820 [WOS64789.1]
GH144
  SFGR64A_28255 [WOS65390.1]
  SFGR64A_04320 [WOS63622.1]
  SFGR64A_11675 [WOS61611.1]
GH148
  SFGR64A_22480 [WOS66769.1]
GH154
  SFGR64A_08315 [WOS64352.1]
GHnc
  SFGR64A_11845 [WOS61642.1]
  SFGR64A_02980 [WOS64556.1]
  SFGR64A_27180 [WOS65222.1]
GT1
  SFGR64A_25480 [WOS64914.1]
  SFGR64A_16270 [WOS62461.1]
  SFGR64A_25470 [WOS64912.1]
GT2
  SFGR64A_22805 [WOS66502.1]
  SFGR64A_19335 [WOS65900.1]
  SFGR64A_08690 [WOS64422.1]
  SFGR64A_22475 [WOS66440.1]
  SFGR64A_22835 [WOS66508.1]
  SFGR64A_22795 [WOS66500.1]
  SFGR64A_24605 [WOS64755.1]
  SFGR64A_23780 (BcsA) [WOS66685.1]
  SFGR64A_23110 [WOS66560.1]
  SFGR64A_04890 [WOS63727.1]
  SFGR64A_24830 [WOS64791.1]
  SFGR64A_22010 [WOS66354.1]
  SFGR64A_03055 [WOS63389.1]
  SFGR64A_27310 [WOS65244.1]
  SFGR64A_24600 [WOS64754.1]
  SFGR64A_31870 (NodC) [WOS66996.1]
  SFGR64A_22800 [WOS66501.1]
  SFGR64A_23055 [WOS66550.1]
  SFGR64A_24835 [WOS64792.1]
GT4
  SFGR64A_25475 [WOS64913.1]
  SFGR64A_25545 [WOS64926.1]
  SFGR64A_25535 [WOS64924.1]
  SFGR64A_24480 [WOS64734.1]
  SFGR64A_30555 [WOS67129.1]
  SFGR64A_08705 [WOS64425.1]
  SFGR64A_25605 [WOS64938.1]
  SFGR64A_24490 [WOS64736.1]
  SFGR64A_21755 [WOS66304.1]
  SFGR64A_08700 [WOS64424.1]
  SFGR64A_24485 [WOS64735.1]
  SFGR64A_22460 [WOS66438.1]
  SFGR64A_26120 [WOS66800.1]
  SFGR64A_26125 [WOS65035.1]
  SFGR64A_08695 [WOS64423.1]
  SFGR64A_21750 [WOS66303.1]
  SFGR64A_22465 [WOS66439.1]
  SFGR64A_05945 [WOS63924.1]
GT5
  SFGR64A_15440 (GlgA) [WOS62306.1]
  SFGR64A_26615 (GlgA) [WOS65121.1]
GT8
  SFGR64A_14925 [WOS62212.1]
GT19
  SFGR64A_07390 (LpxB) [WOS64191.1]
GT20
  SFGR64A_27940 (OtsA) [WOS65342.1]
GT21
  SFGR64A_30075 [WOS65703.1]
GT28
  SFGR64A_11210 (MurG) [WOS61524.1]
GT30
  SFGR64A_03650 (WaaA) [WOS63499.1]
GT35
  SFGR64A_04335 [WOS63625.1]
  SFGR64A_15425 [WOS64651.1]
GT38
  SFGR64A_27300 (fragment) [WOS65242.1]
GT41
  SFGR64A_02685 [WOS63319.1]
GT51
  SFGR64A_02590 [WOS63303.1]
  SFGR64A_17550 (MtgA) [WOS64668.1]
  SFGR64A_00455 [WOS62911.1]
  SFGR64A_04740 [WOS63698.1]
  SFGR64A_25210 (PbpC) [WOS64862.1]
  SFGR64A_06465 [WOS64020.1]
GT83
  SFGR64A_04885 [WOS63726.1]
GT84+GH189+GH94
  SFGR64A_17640 (NdvB) [WOS62710.1]
GT107
  SFGR64A_22485 [WOS66441.1]
  SFGR64A_27265 [WOS66818.1]
GT119
  SFGR64A_11215 (FtsW) [WOS61525.1]
GTnc
  SFGR64A_24780 [WOS64782.1]
  SFGR64A_19465 [WOS65923.1]
  SFGR64A_03790 [WOS63525.1]
  SFGR64A_22810 [WOS66503.1]
  SFGR64A_24495 [WOS64737.1]
PL1
  SFGR64A_25590 [WOS64935.1]
CE4
  SFGR64A_25260 (PuuE) [WOS64872.1]
  SFGR64A_31875 (NodB) [WOS66997.1]
  SFGR64A_12530 (PuuE) [WOS61775.1]
CE9
  SFGR64A_00560 (NagA) [WOS62931.1]
CE11
  SFGR64A_11175 (LpxC) [WOS61517.1]
CBM48+GH13
  SFGR64A_26545 (GlgX) [WOS65110.1]
  SFGR64A_15430 (GlgB) [WOS62304.1]
  SFGR64A_26550 (TreZ) [WOS65111.1]
  SFGR64A_15450 (GlgX) [WOS62308.1]
CBM50
  SFGR64A_15235 [WOS62271.1]
  SFGR64A_18150 (LysM) [WOS62808.1]
  SFGR64A_05230 [WOS63786.1]
CBM50+CBM50
  SFGR64A_07530 [WOS64217.1]